Riboflavin biosynthesis in Propionibacterium ruminifibrarum

Class: Cofactor biosynthesis. Proteins placed by automatic annotation (unreviewed entries).

Sub-pathway: 5-amino-6-(D-ribitylamino)uracil from GTP
Step 1 of 4: GTP cyclohydrolase II (EC 3.5.4.25). Genes: ribA (PROPJV5_0413, A0A375I2D0)
  GTP + 4 H2O = 2,5-diamino-6-hydroxy-4-(5-phosphoribosylamino)-pyrimidine + formate + 2 phosphate + 3 H(+) [RHEA:23704]
Step 2 of 4: diaminohydroxyphosphoribosylaminopyrimidine deaminase (EC 3.5.4.26); 5-amino-6-(5-phosphoribosylamino)uracil reductase (EC 1.1.1.193). Genes: PROPJV5_0415 (A0A375HY83)
  2,5-diamino-6-hydroxy-4-(5-phosphoribosylamino)-pyrimidine + H2O + H(+) = 5-amino-6-(5-phospho-D-ribosylamino)uracil + NH4(+) [RHEA:21868]
  5-amino-6-(5-phospho-D-ribitylamino)uracil + NADP(+) = 5-amino-6-(5-phospho-D-ribosylamino)uracil + NADPH + H(+) [RHEA:17845]

Sub-pathway: riboflavin from 2-hydroxy-3-oxobutyl phosphate and 5-amino-6-(D-ribitylamino)uracil
Step 1 of 2: 6,7-dimethyl-8-ribityllumazine synthase (EC 2.5.1.78). Genes: ribH (PROPJV5_0412, A0A375I1C9)
  (2S)-2-hydroxy-3-oxobutyl phosphate + 5-amino-6-(D-ribitylamino)uracil = 6,7-dimethyl-8-(1-D-ribityl)lumazine + phosphate + 2 H2O + H(+) [RHEA:26152]
